MapMan bin: Nucleotide metabolism > pyrimidines > catabolism > dihydopyrimidine aminohydrolase (PYD2)
Species: Zea mays
Database: MapMan bin assignment (MapMan store resource 537)
Identifier: 6.2.4.4
Parent bin: Nucleotide metabolism > pyrimidines > catabolism

Genes assigned to this bin (1):
- LOC100272767 (Dihydropyrimidinase)
